Pathway: Cationic antimicrobial peptide (CAMP) resistance - Fusobacterium vincentii 3_1_36A2
KEGG pathway fnc01503
Organism: Fusobacterium vincentii 3_1_36A2 (Prokaryotes > Bacteria > Fusobacteriota > Fusobacterium)
Derived from the reference map by orthology, which does not show that the pathway is active here.
Class: Human Diseases > Drug resistance: antimicrobial

Interactions and regulation (reference wiring, genes placed by orthology):
  Key: -> activation, -| inhibition, => induced expression, =| repressed expression, --- binding, -+- dissociation, ..> indirect effect, -/- lost interaction, ... state change.
  HMPREF0946_00125 [lpxA] -> KDO2-lipid A

Genes:
  HMPREF0946_00001: hypothetical protein [K01448; EC 3.5.1.28]
  HMPREF0946_00793: hypothetical protein [K01448; EC 3.5.1.28]
  HMPREF0946_00726: hypothetical protein [K12340]
  HMPREF0946_00125: acyl-[acyl-carrier-protein]-UDP-N-acetylglucosamine O-acyltransferase [K00677; EC 2.3.1.129]
